Protein lipoylation via exogenous pathway in Streptococcus acidominimus

Class: Protein modification. Proteins placed by automatic annotation (unreviewed entries).

Sub-pathway: protein N(6)-(lipoyl)lysine from lipoate
Step 1 of 2: lipoate--protein ligase (EC 6.3.1.20). Genes: BU200_06780 (A0A1Q8ECM8), BU200_02690 (A0A1Q8EES9)
  L-lysyl-[lipoyl-carrier protein] + (R)-lipoate + ATP = N(6)-[(R)-lipoyl]-L-lysyl-[lipoyl-carrier protein] + AMP + diphosphate + H(+) [RHEA:49288]
